# RNA processing > RNA 3'-end processing > mRNA polyadenylation > Cleavage Factor I (CF-Im) complex > component CPFS6/CFIm68

Organism: Oropetium thomaeum
Source: MapMan bin assignment (PLAZA 5.0)

Genes assigned to this bin (1):
- Ot_Chr9_g20329

Identifier: 16.3.1.4.2
Parent bin: RNA processing > RNA 3'-end processing > mRNA polyadenylation > Cleavage Factor I (CF-Im) complex
